L-threonine biosynthesis in Cavenderia fasciculata

Class: Amino-acid biosynthesis. Proteins placed by automatic annotation (unreviewed entries).

Sub-pathway: L-threonine from L-aspartate
Step 1 of 5: aspartate kinase (EC 2.7.2.4); homoserine dehydrogenase (EC 1.1.1.3). Genes: DFA_07277 (F4PVZ3)
  L-aspartate + ATP = 4-phospho-L-aspartate + ADP [RHEA:23776]
  L-homoserine + NADP(+) = L-aspartate 4-semialdehyde + NADPH + H(+) [RHEA:15761]
Step 4 of 5: homoserine kinase (EC 2.7.1.39). Genes: DFA_03127 (F4PGP8)
  L-homoserine + ATP = O-phospho-L-homoserine + ADP + H(+) [RHEA:13985]
